A KEGG organism pathway
Organism: Pseudomonas bambusae (Prokaryotes > Bacteria > other Gammaproteobacteria > Pseudomonas)
Projected from a reference pathway through KEGG orthologs, so not all of it need apply to this organism.
Only part of this genome's gene assignments is listed here.

Reactions
1D-myo-Inositol 3-phosphate => myo-Inositol. 1D-myo-Inositol 3-phosphate + H2O <=> myo-Inositol + Orthophosphate (R01187, EC 3.1.3.25). Catalysed by myo-inositol-1(or 4)-monophosphatase: suhB (AAEO81_25345).
Inositol 1-phosphate => myo-Inositol. Inositol 1-phosphate + H2O <=> myo-Inositol + Orthophosphate (R01185, EC 3.1.3.25). Catalysed by myo-inositol-1(or 4)-monophosphatase: suhB.
myo-Inositol <=> 2,4,6/3,5-Pentahydroxycyclohexanone. myo-Inositol + NAD+ <=> 2,4,6/3,5-Pentahydroxycyclohexanone + NADH + H+ (R01183, EC 1.1.1.18). Catalysed by myo-inositol 2-dehydrogenase / D-chiro-inositol 1-dehydrogenase: iolG (AAEO81_15420).
2,4,6/3,5-Pentahydroxycyclohexanone <=> 3D-3,5/4-Trihydroxycyclohexane-1,2-dione. 2,4,6/3,5-Pentahydroxycyclohexanone <=> 3D-3,5/4-Trihydroxycyclohexane-1,2-dione + H2O (R02782, EC 4.2.1.44). Catalysed by inosose dehydratase: iolE (AAEO81_22310).
2-Deoxy-5-keto-D-gluconic acid => 2-Deoxy-5-keto-D-gluconic acid 6-phosphate. 2-Deoxy-5-keto-D-gluconic acid + ATP <=> 2-Deoxy-5-keto-D-gluconic acid 6-phosphate + ADP (R05661, EC 2.7.1.92). Catalysed by 5-dehydro-2-deoxygluconokinase: iolC (AAEO81_22315).
Glycerone phosphate => D-Glyceraldehyde 3-phosphate. D-Glyceraldehyde 3-phosphate <=> Glycerone phosphate (R01015, EC 5.3.1.1). Catalysed by triosephosphate isomerase (TIM): tpiA (AAEO81_26540).
myo-Inositol 4-phosphate => myo-Inositol. myo-Inositol 4-phosphate + H2O <=> myo-Inositol + Orthophosphate (R01186, EC 3.1.3.25). Catalysed by myo-inositol-1(or 4)-monophosphatase: suhB.
1D-chiro-Inositol <=> 1-Keto-D-chiro-inositol. 1D-chiro-Inositol + NAD+ <=> 1-Keto-D-chiro-inositol + NADH + H+ (R09951, EC 1.1.1.369). Catalysed by myo-inositol 2-dehydrogenase / D-chiro-inositol 1-dehydrogenase: iolG.

Name of this pathway: Inositol phosphate metabolism - Pseudomonas bambusae
KEGG pathway pbab00562
Class: Metabolism > Carbohydrate metabolism
